# Glycerolipid metabolism - Candidatus Cloacimonas acidaminovorans
KEGG pathway caci00561
Organism: Candidatus Cloacimonas acidaminovorans (Prokaryotes > Bacteria > Cloacimonadota > Cloacimonas)
The steps and any description are KEGG's general ones. This genome's genes are matched to them by orthology.
Class: Metabolism > Lipid metabolism

## Reactions
1-Acyl-sn-glycerol 3-phosphate => Phosphatidate. Phosphatidate + CoA <=> 1-Acyl-sn-glycerol 3-phosphate + Acyl-CoA (R02241, EC 2.3.1.51). Catalysed by 1-acyl-sn-glycerol-3-phosphate acyltransferase: CLOAM1445.
Acyl phosphate + sn-Glycerol 3-phosphate => 1-Acyl-sn-glycerol 3-phosphate. Acyl phosphate + sn-Glycerol 3-phosphate <=> 1-Acyl-sn-glycerol 3-phosphate + Orthophosphate (R12241, EC 2.3.1.275). Catalysed by acyl phosphate:glycerol-3-phosphate acyltransferase: hypothetical protein (CLOAM0162), conserved hypothetical protein (CLOAM0370).
D-Glycerate => 2-Phospho-D-glycerate. D-Glycerate + ATP <=> 2-Phospho-D-glycerate + ADP (R08572, EC 2.7.1.165). Catalysed by glycerate 2-kinase: CLOAM0705.
Acyl-[acyl-carrier protein] => Acyl phosphate. Acyl-[acyl-carrier protein] + Orthophosphate <=> Acyl phosphate + Acyl-carrier protein (R12240, EC 2.3.1.274). Catalysed by phosphate acyltransferase: plsX (CLOAM0256).
